# Propanoate metabolism - Chryseotalea sp. WA131a
KEGG pathway chrw00640
Organism: Chryseotalea sp. WA131a (Prokaryotes > Bacteria > Bacteroidota > Chryseotalea)
Projected from a reference pathway through KEGG orthologs, so not all of it need apply to this organism.
Only part of this genome's gene assignments is listed here.
Class: Metabolism > Carbohydrate metabolism

Propanoyl-CoA metabolism, propanoyl-CoA => succinyl-CoA (module M00741, partly present):
(1) Propanoyl-CoA => (S)-Methylmalonyl-CoA. Reaction R01859.
(2) (S)-Methylmalonyl-CoA <=> (R)-Methylmalonyl-CoA. (R)-Methylmalonyl-CoA <=> (S)-Methylmalonyl-CoA (R02765, EC 5.1.99.1). Catalysed by methylmalonyl-CoA/ethylmalonyl-CoA epimerase: mce (KA713_06550).
(3) (R)-Methylmalonyl-CoA <=> Succinyl-CoA (R00833, EC 5.4.99.2). Catalysed by methylmalonyl-CoA mutase: scpA (KA713_21790).

Further reactions:
Propanoyl-CoA <=> Propenoyl-CoA. Electron-transferring flavoprotein + Propanoyl-CoA <=> Reduced electron-transferring flavoprotein + Propenoyl-CoA (R04432, EC 1.3.8.1). Catalysed by butyryl-CoA dehydrogenase: KA713_17115.
Propanoyl-CoA <=> Propenoyl-CoA. Propanoyl-CoA + Oxygen <=> Propenoyl-CoA + Hydrogen peroxide (R12356, EC 1.3.3.6). Catalysed by acyl-CoA oxidase: KA713_11610.
Propanoyl-CoA <=> Propionyladenylate. Propionyladenylate + CoA <=> AMP + Propanoyl-CoA (R00926, EC 6.2.1.1). Catalysed by acetyl-CoA synthetase: acs (KA713_13410).
Propionyladenylate <=> Propanoate. ATP + Propanoate <=> Diphosphate + Propionyladenylate (R01354, EC 6.2.1.1). Catalysed by acetyl-CoA synthetase: acs.
Enzyme N6-(dihydrolipoyl)lysine => Enzyme N6-(lipoyl)lysine. Enzyme N6-(dihydrolipoyl)lysine + NAD+ <=> Enzyme N6-(lipoyl)lysine + NADH + H+ (R07618, EC 1.8.1.4). Catalysed by dihydrolipoyl dehydrogenase: lpdA (KA713_12740), lpdA (KA713_19760).
Acetyl-CoA => Malonyl-CoA. ATP + Acetyl-CoA + HCO3- <=> ADP + Orthophosphate + Malonyl-CoA (R00742, EC 6.4.1.2). Catalysed by acetyl-CoA carboxylase, biotin carboxylase subunit: accC (KA713_01955); acetyl-CoA carboxylase biotin carboxyl carrier protein: accB (KA713_01950).
Succinate <=> Succinyl-CoA. ATP + Succinate + CoA <=> ADP + Orthophosphate + Succinyl-CoA (R00405, EC 6.2.1.5). Catalysed by succinyl-CoA synthetase alpha subunit: sucD (KA713_18260); succinyl-CoA synthetase beta subunit: sucC (KA713_20725).
